Glycogen biosynthesis in Paraburkholderia aromaticivorans

Class: Glycan biosynthesis. Proteins placed by automatic annotation (unreviewed entries).

Member: glucose-1-phosphate adenylyltransferase (EC 2.7.7.27). Genes: glgC (CJU94_17340, A0A248VL92)
  alpha-D-glucose 1-phosphate + ATP + H(+) = ADP-alpha-D-glucose + diphosphate [RHEA:12120]
Member: starch synthase (EC 2.4.1.21). Genes: glgA (CJU94_17345, A0A248VMK1), glgA (CJU94_22770, A0A248VVI1)
  [(1->4)-alpha-D-glucosyl](n) + ADP-alpha-D-glucose = [(1->4)-alpha-D-glucosyl](n+1) + ADP + H(+) [RHEA:18189]
Other members. Genes: glgB (CJU94_29340, A0A248VTL8)
